Organism: Quercus lobata
Source: MapMan bin assignment (PLAZA 5.0)

Genes assigned to this bin (3):
- LOC115965337 (serine/threonine-protein phosphatase PP2A-2 catalytic subunit-like)
- LOC115977124 (serine/threonine-protein phosphatase PP2A-2 catalytic subunit)
- LOC115978669 (serine/threonine-protein phosphatase PP2A catalytic subunit)

MapMan bin: Cell cycle organisation > cytokinesis > preprophase microtubule organization > TON1-TRM-PP2A (TTP) preprophase band formation complex > catalytic component PP2A-phosphatase
Identifier: 13.4.1.2.3
Parent bin: Cell cycle organisation > cytokinesis > preprophase microtubule organization > TON1-TRM-PP2A (TTP) preprophase band formation complex
